MapMan bin: Protein modification > glycosylation > N-linked glycosylation > oligosaccharyl transferase (OST) complex > component STT3
Species: Trifolium pratense
Database: MapMan bin assignment (PLAZA 5.0)
Identifier: 18.1.1.5.7
Parent bin: Protein modification > glycosylation > N-linked glycosylation > oligosaccharyl transferase (OST) complex

Genes assigned to this bin (2):
- TPR.G4144
- TPR.G19889
